Lyases: carbon-oxygen lyases (EC 4.2) in the metabolic network rhea_SHEON of Shewanella oneidensis (strain ATCC 700550 / JCM 31522 / CIP 106686 / LMG 19005 / NCIMB 14063 / MR-1)

- imidazoleglycerol-phosphate dehydratase: D-erythro-1-(imidazol-4-yl)glycerol 3-phosphate <=> 3-(imidazol-4-yl)-2-oxopropyl phosphate + H2O [generic compartment 1]. Genes: SO_2071. EC 4.2.1.19
- 4a-hydroxytetrahydrobiopterin dehydratase: (4aS,6R)-4a-hydroxy-L-erythro-5,6,7,8-tetrahydrobiopterin <=> (6R)-L-erythro-6,7-dihydrobiopterin + H2O [generic compartment 1]. Genes: SO_1667. EC 4.2.1.96
- 3-isopropylmalate dehydratase: (2S)-2-isopropylmalate <=> (2R,3S)-3-isopropylmalate [generic compartment 1]. Genes: SO_4234 or SO_4233. EC 4.2.1.33
- 3-dehydroquinate synthase: 7-phospho-2-dehydro-3-deoxy-D-arabino-heptonate <=> 3-dehydroquinate + phosphate [generic compartment 1]. Genes: SO_0287. EC 4.2.3.4
- 3-dehydroquinate dehydratase: 3-dehydroshikimate + H2O <=> 3-dehydroquinate [generic compartment 1]. Genes: SO_0512. EC 4.2.1.10
- 3-hydroxyacyl-[acyl-carrier-protein] dehydratase: a (2E)-enoyl-[ACP] + H2O <=> a (3R)-hydroxyacyl-[ACP] [generic compartment 1]. Genes: SO_1856 or SO_1640. EC 4.2.1.59
- enoyl-CoA hydratase: a (2E)-enoyl-CoA + H2O <=> a (3S)-3-hydroxyacyl-CoA [generic compartment 1]. Genes: SO_0021 or SO_3088. EC 4.2.1.17
- enoyl-CoA hydratase: a (3E)-enoyl-CoA + H2O <=> a 4-saturated-(3S)-3-hydroxyacyl-CoA [generic compartment 1]. Genes: SO_0021 or SO_3088. EC 4.2.1.17
- aconitate hydratase: citrate <=> D-threo-isocitrate [generic compartment 1]. Genes: SO_0343. EC 4.2.1.3
- DNA-(apurinic or apyrimidinic site) lyase: a 5'-end 5'-phospho-2'-deoxyribonucleoside-DNA + a 3'-end 2'-deoxyribonucleotide-(2,3-dehydro-2,3-deoxyribose 5'-phosphate)-DNA <=> 2'-deoxyribonucleotide-(2'-deoxyribose 5'-phosphate)-2'-deoxyribonucleotide-DNA [generic compartment 1]. Genes: SO_4726. EC 4.2.99.18
- 2-methylcitrate dehydratase (2-methyl-trans-aconitate forming): (2S,3S)-2-methylcitrate <=> 2-methyl-trans-aconitate + H2O [generic compartment 1]. Genes: SO_0343. EC 4.2.1.117
- tryptophan synthase: L-tryptophan + D-glyceraldehyde 3-phosphate + H2O <=> (1S,2R)-1-C-(indol-3-yl)glycerol 3-phosphate + L-serine [generic compartment 1]. Genes: SO_3024 or SO_3023. EC 4.2.1.20
- dihydroxy-acid dehydratase: (2R,3R)-2,3-dihydroxy-3-methylpentanoate <=> (S)-3-methyl-2-oxopentanoate + H2O [generic compartment 1]. Genes: SO_4345. EC 4.2.1.9
- urocanate hydratase: trans-urocanate + H2O <=> 4-imidazolone-5-propanoate [generic compartment 1]. Genes: SO_0097. EC 4.2.1.49
- dihydroxy-acid dehydratase: 3-methyl-2-oxobutanoate + H2O <=> (2R)-2,3-dihydroxy-3-methylbutanoate [generic compartment 1]. Genes: SO_4345. EC 4.2.1.9
- phosphopyruvate hydratase: (2R)-2-phosphoglycerate <=> phosphoenolpyruvate + H2O [generic compartment 1]. Genes: SO_3440. EC 4.2.1.11
